Leading strand synthesis

Organism: Galdieria sulphuraria
Source: Plant Reactome R-GSU-9675815

Inferred computationally, by protein orthology, from the curated rice pathway; names of forms and residue numbers follow that pathway's proteins.

Parent pathway: DNA strand Elongation

Steps in order:

Step 1: Binding of RFC
Inputs: RNA primer:origin duplex:DNA primer + RFC heteropentamer
Outputs: RFC heteropentamer:RNA primer:DNA primer:origin duplex
Compartment: nucleoplasm
Where:
  RNA primer:origin duplex:DNA primer = complex of DNA primer, RNA primer:origin duplex:DNA polymerase alpha:primase complex
  RNA primer:origin duplex:DNA polymerase alpha:primase complex = complex of RNA primer, origin of replication, DNA polymerase alpha:primase
  DNA polymerase alpha:primase = complex of Gasu_18650, Ghost homologue of POLA2, Gasu_13810, Ghost homologue of POLA4
  RFC heteropentamer = complex of Gasu_15980, Gasu_03420, Homologues of RFC3, Gasu_47840, Gasu_40950
  Homologues of RFC3 = any of Gasu_09300, Gasu_59480
  RFC heteropentamer:RNA primer:DNA primer:origin duplex = complex of RFC heteropentamer, RNA primer:origin duplex:DNA primer
Follows, from another pathway: Synthesis of 20 nucelotide primer at origin (in DNA replication Initiation)
Followed by: step 2

Step 2: Formation of sliding clamp
Inputs: RFC heteropentamer:RNA primer:DNA primer:origin duplex + PCNA homotrimer + ATP
Outputs: ADP + RFC heteropentamer:RNA primer:DNA primer:origin duplex:PCNA homotrimer
Compartment: nucleoplasm
Where:
  PCNA homotrimer = complex of 3 Gasu_35620
  RFC heteropentamer:RNA primer:DNA primer:origin duplex:PCNA homotrimer = complex of RFC heteropentamer, RNA primer:origin duplex:DNA primer, PCNA homotrimer
Followed by: step 3

Step 3: Dissociation of RFC after sliding clamp formation
Inputs: RFC heteropentamer:RNA primer:DNA primer:origin duplex:PCNA homotrimer
Outputs: RFC heteropentamer + RNA primer:DNA primer:origin duplex:PCNA homotrimer
Compartment: nucleoplasm
Where:
  RNA primer:DNA primer:origin duplex:PCNA homotrimer = complex of RNA primer:origin duplex:DNA primer, PCNA homotrimer
Followed by: step 4

Step 4: Formation of Processive complex
Inputs: RNA primer:DNA primer:origin duplex:PCNA homotrimer + DNA polymerase delta tetramer
Outputs: Processive complex
Compartment: nucleoplasm
Where:
  DNA polymerase delta tetramer = complex of Gasu_26090, Gasu_18510, Ghost homologue of POLD3, Ghost homologue of POLD4
  Processive complex = complex of DNA polymerase delta tetramer, RNA primer:DNA primer:origin duplex:PCNA homotrimer
Leads on, in another pathway, to: Formation of Okazaki fragments (in Lagging strand synthesis)

Members (11): Gasu_03420, Gasu_09300, Gasu_13810, Gasu_15980, Gasu_18510, Gasu_18650, Gasu_26090, Gasu_35620, Gasu_40950, Gasu_47840, Gasu_59480